A KEGG organism pathway
Organism: Crinalium epipsammum (Prokaryotes > Bacteria > Cyanobacteriota > Crinalium)
The steps and any description are KEGG's general ones. This genome's genes are matched to them by orthology.

## Reaction sequence 1
Step 1: Nitrate => Nitrite. Nitrite + H2O + 2 Oxidized ferredoxin <=> Nitrate + 2 Reduced ferredoxin (R00791, EC 1.7.7.2). Catalysed by ferredoxin-nitrate reductase: Cri9333_3674.
Step 2: Nitrite => Ammonia. Ammonia + 2 H2O + 6 Oxidized ferredoxin <=> Nitrite + 6 Reduced ferredoxin + 6 H+ (R00790, EC 1.7.7.1). Catalysed by ferredoxin-nitrite reductase: Cri9333_3676.

## Further reactions
* Ammonia => L-Glutamine. ATP + L-Glutamate + Ammonia <=> ADP + Orthophosphate + L-Glutamine (R00253, EC 6.3.1.2). Catalysed by glutamine synthetase: Cri9333_4402.
* L-Glutamine => L-Glutamate. 2 L-Glutamate + 2 Oxidized ferredoxin <=> L-Glutamine + 2-Oxoglutarate + 2 Reduced ferredoxin + 2 H+ (R00021, EC 1.4.7.1). Catalysed by glutamate synthase (ferredoxin): Cri9333_0783, Cri9333_3015.
* L-Glutamate <=> Ammonia. L-Glutamate + NADP+ + H2O <=> 2-Oxoglutarate + Ammonia + NADPH + H+ (R00248, EC 1.4.1.13, 1.4.1.4). Catalysed by glutamate dehydrogenase (NADP+): Cri9333_2935; glutamate synthase (NADPH) small chain: Cri9333_0788.
* L-Glutamine => L-Glutamate. 2 L-Glutamate + NADP+ <=> L-Glutamine + 2-Oxoglutarate + NADPH + H+ (R00114, EC 1.4.1.13). Catalysed by glutamate synthase (NADPH) small chain: Cri9333_0788.
* CO2 => HCO3-. HCO3- + H+ <=> CO2 + H2O (R10092, EC 4.2.1.1). Catalysed by carbonic anhydrase: Cri9333_1340, Cri9333_3724.
* HCO3- + Cyanate => Carbamate. Cyanate + H+ + HCO3- <=> CO2 + Carbamate (R03546, EC 4.2.1.104). Catalysed by cyanate lyase: Cri9333_3381.

## Other genes on the map
* Cri9333_3675: nitrite transporter [K02575]
* Cri9333_3677: nitrate transporter, putative [K15576]
* Cri9333_3682: ABC transporter substrate-binding protein [K15576]
* Cri9333_3681: nitrate ABC transporter, inner membrane subunit [K15577]
* Cri9333_3680: nitrate ABC transporter, ATPase subunits C and D [K15578; EC 7.3.2.4]
* Cri9333_3679: nitrate ABC transporter, ATPase subunits C and D [K15579]

The pathway described above: Nitrogen metabolism - Crinalium epipsammum
KEGG pathway cep00910
Class: Metabolism > Energy metabolism

The biological process of the nitrogen cycle is a complex interplay among different microorganisms catalyzing different reactions, where nitrogen is found in various oxidation states ranging from +5 in nitrate to -3 in ammonia. The core nitrogen cycle involves four reduction pathways and two oxidation pathways. Nitrogen fixation is the process of reducing atmospheric molecular nitrogen to ammonia, a biologically useful reduced form incorporated into amino acids and other vital compounds. The ability of fixing atmospheric nitrogen by the nitrogenase enzyme complex is present in restricted prokaryotes (diazotrophs). The other reduction pathways are assimilatory nitrate reduction and dissimilatory nitrate reduction both for conversion to ammonia, and denitrification. Denitrification is a respiration in which nitrate or nitrite is reduced as a terminal electron acceptor under low oxygen or anoxic conditions, producing gaseous nitrogen compounds (N2, NO and N2O) to the atmosphere. The two oxidation pathways are nitrification and anaerobic ammonium oxidation (anammox). Nitrification is the oxidation of ammonia (NH3) with oxygen into nitrite followed by the oxidation of nitrite into nitrate. The first step is performed by ammonia-oxidizing microorganisms (e.g., Nitrosomonas and Nitrosococcus) and the second step by nitrite-oxidizing microorganisms (e.g., Nitrobacter). Anammox is a biochemical process of oxidizing ammonium (NH4+) into dinitrogen gas (N2) using nitrite as an electron acceptor. It occurs in the anammoxosome, a membrane bound compartment inside the cytoplasm, of anammox bacteria (e.g., Planctomycetes).

## Modules complete in this genome
* Assimilatory nitrate reduction, nitrate => ammonia (M00531)
